A KEGG organism pathway
Organism: Marivirga harenae (Prokaryotes > Bacteria > Bacteroidota > Marivirga)
Genes are placed on KEGG's reference pathway by orthology. The organism may not use every step.

[Interactions and regulation (reference wiring, genes placed by orthology)]
  Q3Y49_07800 [acrA] binds Q3Y49_07795 [acrB].
  The complex of Q3Y49_07800 [acrA] + Q3Y49_07795 [acrB] binds Q3Y49_12345 [tolC] group (Q3Y49_12345 [tolC], Q3Y49_04010 [tolC], Q3Y49_07790 [tolC], Q3Y49_10205 [tolC]).
  lpxA activates KDO2-lipid A.

[Genes]
  Q3Y49_17240: N-acetylmuramoyl-L-alanine amidase [K01448; EC 3.5.1.28]
  Q3Y49_07800: efflux RND transporter periplasmic adaptor subunit [K03585]
  Q3Y49_07795: efflux RND transporter permease subunit [K18138]
  Q3Y49_12345: TolC family protein [K12340]
  Q3Y49_04010: TolC family protein [K12340]
  Q3Y49_07790: TolC family protein [K12340]
  Q3Y49_10205: TolC family protein [K12340]
  lpxA (Q3Y49_11220): acyl-ACP--UDP-N-acetylglucosamine O-acyltransferase [K00677; EC 2.3.1.129]

This pathway is Cationic antimicrobial peptide (CAMP) resistance - Marivirga harenae.
KEGG pathway mhaa01503
Class: Human Diseases > Drug resistance: antimicrobial
